Pyruvate metabolism - Aciduliprofundum sp. MAR08-339
KEGG pathway acf00620
Organism: Aciduliprofundum sp. MAR08-339 (Prokaryotes > Archaea > Thermoplasmatota > Aciduliprofundum)
Projected from a reference pathway through KEGG orthologs, so not all of it need apply to this organism.
Class: Metabolism > Carbohydrate metabolism

Reactions:
- Pyruvate <=> Acetyl-CoA. 2 Reduced ferredoxin + Acetyl-CoA + CO2 + 2 H+ <=> 2 Oxidized ferredoxin + Pyruvate + CoA (R01196, EC 1.2.7.1, 1.2.7.11). Catalysed by pyruvate ferredoxin oxidoreductase alpha subunit: AciM339_1068; pyruvate ferredoxin oxidoreductase beta subunit: AciM339_1069; pyruvate ferredoxin oxidoreductase delta subunit: AciM339_1067; pyruvate ferredoxin oxidoreductase gamma subunit: AciM339_1066; 2-oxoglutarate/2-oxoacid ferredoxin oxidoreductase subunit alpha: AciM339_0992; 2-oxoglutarate/2-oxoacid ferredoxin oxidoreductase subunit beta: AciM339_0991; 2-oxoisovalerate/pyruvate ferredoxin oxidoreductase gamma subunit: AciM339_0766.
- Pyruvate <=> Phosphoenolpyruvate. ATP + Pyruvate + Orthophosphate <=> AMP + Phosphoenolpyruvate + Diphosphate (R00206, EC 2.7.9.1). Catalysed by pyruvate, orthophosphate dikinase: AciM339_0686.
- Phosphoenolpyruvate => Pyruvate. ATP + Pyruvate <=> ADP + Phosphoenolpyruvate (R00200, EC 2.7.1.40). Catalysed by pyruvate kinase: AciM339_0996.
- Acetyl phosphate => Acetate. Acetyl phosphate + H2O <=> Acetate + Orthophosphate (R00317, EC 3.6.1.7). Catalysed by acylphosphatase: AciM339_1493.
- Acetate <=> Acetyl-CoA. ATP + Acetate + CoA <=> ADP + Acetyl-CoA + Orthophosphate (R00229, EC 6.2.1.13). Catalysed by acetate---CoA ligase (ADP-forming) subunit alpha: AciM339_0744; acetate---CoA ligase (ADP-forming) subunit beta: AciM339_0745; acetate---CoA ligase (ADP-forming): AciM339_0737.
- Acetyl-CoA => Acetoacetyl-CoA. 2 Acetyl-CoA <=> CoA + Acetoacetyl-CoA (R00238, EC 2.3.1.9). Catalysed by acetyl-CoA C-acetyltransferase: AciM339_0717.
- (S)-Malate <=> Pyruvate. (S)-Malate + NAD+ <=> Pyruvate + CO2 + NADH + H+ (R00214, EC 1.1.1.38). Catalysed by malate dehydrogenase (oxaloacetate-decarboxylating): AciM339_1143.
- Pyruvate => Oxaloacetate. ATP + Pyruvate + HCO3- <=> ADP + Orthophosphate + Oxaloacetate (R00344, EC 6.4.1.1). Catalysed by pyruvate carboxylase subunit B: AciM339_1336.
- Phosphoenolpyruvate => Pyruvate. Nucleoside triphosphate + Pyruvate <=> NDP + Phosphoenolpyruvate (R02320, EC 2.7.1.40). Catalysed by pyruvate kinase: AciM339_0996.
- Oxaloacetate <=> Phosphoenolpyruvate. GTP + Oxaloacetate <=> GDP + Phosphoenolpyruvate + CO2 (R00431, EC 4.1.1.32). Catalysed by phosphoenolpyruvate carboxykinase (GTP): AciM339_0120.
- Oxaloacetate <=> Phosphoenolpyruvate. ITP + Oxaloacetate <=> IDP + Phosphoenolpyruvate + CO2 (R00726, EC 4.1.1.32). Catalysed by phosphoenolpyruvate carboxykinase (GTP): AciM339_0120.
- Oxaloacetate => Pyruvate. Oxaloacetate + 2 Sodium cation <=> Pyruvate + CO2 + 2 Sodium cation (R12212, EC 7.2.4.2). Catalysed by carboxybiotin decarboxylase: AciM339_1184.
- (S)-Malate <=> Fumarate. (S)-Malate <=> Fumarate + H2O (R01082, EC 4.2.1.2). Catalysed by fumarate hydratase subunit alpha: AciM339_1146; fumarate hydratase subunit beta: AciM339_1147.
- Ethanol <=> Acetaldehyde. Ethanol + NAD+ <=> Acetaldehyde + NADH + H+ (R00754, EC 1.1.1.1). Catalysed by alcohol dehydrogenase, propanol-preferring: AciM339_0689.

Modules complete in this genome:
- Pyruvate oxidation, pyruvate => acetyl-CoA (M00307)
